OPUNC07G18930 targets
Oryza punctata, PlantRegMap

Method: promoter scan with the factor's binding motif, no further support

Genes with the motif in their promoter (979):
OPUNC04G11450, EPlOPUG00000004402, OPUNC01G10620, OPUNC07G05510, OPUNC01G03800, OPUNC03G23870, OPUNC01G23530, OPUNC07G22330, OPUNC09G14170, EPlOPUG00000000402, OPUNC01G21310, OPUNC03G29160, OPUNC11G19900, OPUNC02G20710, OPUNC11G14280, EPlOPUG00000004875, EPlOPUG00000000241, OPUNC03G10390, EPlOPUG00000000542, EPlOPUG00000003342, OPUNC06G00530, OPUNC03G36090, OPUNC06G12540, OPUNC03G28720, OPUNC07G10340,
OPUNC01G27790, OPUNC07G05900, EPlOPUG00000002335, EPlOPUG00000000918, OPUNC01G20430, OPUNC05G02540, OPUNC08G13490, OPUNC01G10740, OPUNC05G20510, OPUNC02G21920, OPUNC01G31760, OPUNC04G05410, EPlOPUG00000003198, OPUNC01G28150, OPUNC10G17510, OPUNC01G18200, OPUNC03G35140, OPUNC03G00780, OPUNC08G03200, OPUNC03G36550, OPUNC06G08640, OPUNC02G10710, OPUNC06G07600, OPUNC05G19530, OPUNC06G03510,
OPUNC06G11160, EPlOPUG00000004831, OPUNC01G13640, EPlOPUG00000002369, OPUNC01G30840, OPUNC03G05130, OPUNC11G09860, OPUNC10G11450, OPUNC04G06640, EPlOPUG00000002091, OPUNC03G37890, OPUNC02G06420, EPlOPUG00000002929, OPUNC01G02970, OPUNC11G05560, OPUNC07G00380, OPUNC09G14450, OPUNC06G13040, OPUNC12G04160, OPUNC12G05820, OPUNC01G06160, OPUNC12G10210, OPUNC02G18340, EPlOPUG00000004748, EPlOPUG00000002448,
OPUNC02G32220, OPUNC02G14740, OPUNC06G24580, OPUNC05G22080, OPUNC04G03970, OPUNC12G07980, OPUNC01G29010, EPlOPUG00000003801, EPlOPUG00000000129, OPUNC07G11430, EPlOPUG00000000307, OPUNC12G12320, EPlOPUG00000000859, OPUNC01G44840, OPUNC04G03680, EPlOPUG00000003087, OPUNC02G07150, OPUNC06G12070, OPUNC04G19590, OPUNC06G24340, OPUNC05G23080, OPUNC12G02680, OPUNC03G26670, OPUNC03G17850, OPUNC08G03790,
OPUNC03G23710, OPUNC08G01320, EPlOPUG00000000465, OPUNC06G08660, OPUNC07G19220, OPUNC06G19180, OPUNC01G12360, OPUNC09G08970, OPUNC06G15470, OPUNC09G09180, OPUNC01G42800, OPUNC03G14420, OPUNC12G06460, OPUNC02G02540, OPUNC01G04680, EPlOPUG00000003341, OPUNC04G03940, OPUNC05G04820, OPUNC02G29000, EPlOPUG00000000544, OPUNC03G34820, EPlOPUG00000002400, OPUNC01G43960, OPUNC09G02420, OPUNC08G02260,
OPUNC02G26790, OPUNC01G23080, OPUNC04G27400, EPlOPUG00000003856, OPUNC02G01900, EPlOPUG00000003409, OPUNC06G00290, OPUNC05G13180, EPlOPUG00000000040, OPUNC06G08080, EPlOPUG00000004674, OPUNC08G01530, OPUNC08G03820, EPlOPUG00000002962, OPUNC08G07890, OPUNC02G20340, OPUNC11G00760, OPUNC03G10920, OPUNC07G03180, OPUNC02G08610, EPlOPUG00000003190, OPUNC01G36020, OPUNC11G19500, OPUNC08G10370, EPlOPUG00000001274,
EPlOPUG00000000821, OPUNC04G19650, OPUNC12G07430, OPUNC08G09480, OPUNC11G18490, OPUNC01G27980, OPUNC06G17290, EPlOPUG00000002411, OPUNC01G02990, OPUNC01G18470, OPUNC03G11020, OPUNC07G01190, OPUNC04G19440, OPUNC11G08490, OPUNC01G27230, OPUNC05G22620, EPlOPUG00000003622, OPUNC10G01730, OPUNC12G13160, OPUNC09G05350, OPUNC01G42420, OPUNC06G10090, OPUNC10G09540, OPUNC01G16520, OPUNC03G34040,
OPUNC04G10900, OPUNC08G20190, OPUNC02G13190, OPUNC01G28410, OPUNC07G03300, OPUNC12G06800, OPUNC02G23780, EPlOPUG00000000483, OPUNC05G09640, OPUNC05G08770, OPUNC02G07000, OPUNC03G32890, OPUNC11G17970, OPUNC02G05010, OPUNC11G06600, OPUNC05G24700, EPlOPUG00000000308, OPUNC06G01360, OPUNC03G32900, OPUNC05G12520, OPUNC04G23860, EPlOPUG00000004594, OPUNC01G02290, OPUNC05G16150, OPUNC11G19880,
OPUNC05G25470, OPUNC03G29550, OPUNC10G07860, OPUNC05G04830, OPUNC02G16850, EPlOPUG00000003764, OPUNC10G11290, OPUNC02G20080, OPUNC11G20110, OPUNC11G15890, EPlOPUG00000000184, OPUNC02G09370, EPlOPUG00000000509, OPUNC04G27130, OPUNC06G22360, OPUNC08G08300, OPUNC02G34140, OPUNC01G23020, OPUNC09G13120, OPUNC01G08090, EPlOPUG00000001539, OPUNC07G09510, OPUNC02G14340, OPUNC09G14940, OPUNC02G15900,
OPUNC12G05600, OPUNC06G05840, EPlOPUG00000003613, OPUNC06G05570, EPlOPUG00000004680, EPlOPUG00000003618, EPlOPUG00000003675, OPUNC02G04630, OPUNC06G17880, OPUNC07G25090, OPUNC12G11980, OPUNC03G14010, EPlOPUG00000000315, OPUNC03G08170, EPlOPUG00000004593, EPlOPUG00000000304, OPUNC10G13170, OPUNC02G26370, OPUNC03G05020, OPUNC12G09210, OPUNC08G19870, OPUNC01G21320, OPUNC03G17640, OPUNC05G01230, EPlOPUG00000004853,
OPUNC01G14030, OPUNC03G29970, OPUNC12G08010, OPUNC03G18420, EPlOPUG00000000541, OPUNC10G07150, OPUNC05G02120, OPUNC06G01650, OPUNC06G00880, OPUNC01G12460, OPUNC03G35060, OPUNC02G08100, EPlOPUG00000003637, OPUNC12G03470, OPUNC02G01850, OPUNC10G01200, EPlOPUG00000002425, OPUNC06G21050, OPUNC02G19510, EPlOPUG00000002788, OPUNC05G03930, EPlOPUG00000000469, OPUNC12G08780, EPlOPUG00000002569, OPUNC02G33620,
OPUNC02G26620, EPlOPUG00000002763, OPUNC05G03770, OPUNC06G24330, OPUNC07G13450, OPUNC07G07730, OPUNC06G23790, OPUNC02G12110, EPlOPUG00000005052, EPlOPUG00000003312, OPUNC05G00810, OPUNC02G27010, OPUNC04G03360, OPUNC03G20030, OPUNC01G17210, OPUNC06G20800, OPUNC07G08690, OPUNC03G37290, EPlOPUG00000001826, OPUNC07G09500, OPUNC11G07080, OPUNC07G16410, OPUNC02G10790, OPUNC05G14190, OPUNC08G02070,
OPUNC02G11500, EPlOPUG00000002126, EPlOPUG00000004749, OPUNC09G04620, OPUNC05G04930, OPUNC01G32220, OPUNC03G37180, OPUNC11G12100, OPUNC10G17310, OPUNC04G15350, EPlOPUG00000004840, OPUNC09G06650, EPlOPUG00000001796, OPUNC03G28280, OPUNC09G04210, OPUNC02G04640, OPUNC05G04200, EPlOPUG00000004281, OPUNC03G38890, OPUNC05G09370, OPUNC02G23890, OPUNC08G10280, OPUNC02G26030, OPUNC02G08860, OPUNC02G25970,
EPlOPUG00000005196, OPUNC01G20870, OPUNC11G13980, OPUNC05G04800, OPUNC04G24230, EPlOPUG00000002916, OPUNC11G14420, OPUNC09G01460, OPUNC01G39330, OPUNC11G16120, EPlOPUG00000000468, OPUNC02G32370, EPlOPUG00000001040, OPUNC11G12910, OPUNC01G31860, OPUNC02G26450, OPUNC08G02750, OPUNC04G01670, OPUNC08G10540, OPUNC01G18870, OPUNC05G03880, OPUNC11G09530, OPUNC02G01690, OPUNC05G08760, EPlOPUG00000001827,
OPUNC09G11450, OPUNC02G08160, OPUNC01G17770, OPUNC12G06320, OPUNC04G10100, OPUNC04G06500, OPUNC03G31960, OPUNC01G22440, OPUNC08G12600, OPUNC02G26300, OPUNC06G11920, OPUNC06G18700, OPUNC08G01100, OPUNC05G07580, EPlOPUG00000002921, OPUNC02G22070, OPUNC04G03090, OPUNC04G24370, OPUNC11G14710, OPUNC12G17810, EPlOPUG00000001776, OPUNC08G01770, OPUNC01G01440, OPUNC07G06920, OPUNC05G20120,
OPUNC02G19690, OPUNC02G10550, OPUNC04G26360, OPUNC03G24060, OPUNC08G00930, EPlOPUG00000005031, OPUNC05G09630, OPUNC10G17570, OPUNC01G04830, OPUNC02G20650, OPUNC09G07670, OPUNC12G15630, OPUNC07G10850, OPUNC07G09660, OPUNC01G44550, OPUNC09G04550, OPUNC02G06380, OPUNC02G30980, OPUNC11G03290, OPUNC08G21300, EPlOPUG00000001488, OPUNC07G13570, OPUNC06G18240, OPUNC04G10080, OPUNC06G07740,
OPUNC03G00380, OPUNC11G10590, OPUNC02G18210, OPUNC02G07530, OPUNC01G35070, OPUNC11G03610, OPUNC08G12420, OPUNC12G10510, EPlOPUG00000004759, EPlOPUG00000004673, EPlOPUG00000002689, OPUNC04G26230, EPlOPUG00000003494, OPUNC03G01130, OPUNC01G42860, OPUNC11G03230, OPUNC10G05910, OPUNC01G10410, OPUNC08G08890, OPUNC07G18980, OPUNC07G13310, OPUNC07G21900, OPUNC06G01410, OPUNC09G01080, OPUNC11G14730,
OPUNC04G00900, OPUNC03G37540, EPlOPUG00000001149, EPlOPUG00000001998, EPlOPUG00000003089, OPUNC09G01890, OPUNC03G37000, OPUNC11G12440, OPUNC03G16020, OPUNC08G09150, OPUNC10G00710, OPUNC06G10800, OPUNC11G10560, EPlOPUG00000004286, OPUNC04G01650, OPUNC06G21750, OPUNC05G08740, EPlOPUG00000004683, OPUNC02G06400, OPUNC01G11340, OPUNC12G02210, OPUNC06G05530, OPUNC01G19380, EPlOPUG00000003470, OPUNC01G14470,
OPUNC02G11680, EPlOPUG00000001999, EPlOPUG00000003437, OPUNC06G16840, EPlOPUG00000000266, EPlOPUG00000003091, EPlOPUG00000002401, EPlOPUG00000000545, OPUNC06G21670, OPUNC01G20040, OPUNC04G01710, OPUNC09G08450, OPUNC02G28130, OPUNC09G03950, OPUNC07G15010, EPlOPUG00000000423, OPUNC06G23820, OPUNC06G05520, OPUNC07G24840, OPUNC07G01750, OPUNC02G35610, OPUNC02G02210, OPUNC03G29440, EPlOPUG00000002044, OPUNC08G11840,
EPlOPUG00000000281, EPlOPUG00000001660, OPUNC12G12490, EPlOPUG00000002331, OPUNC10G08390, OPUNC02G19240, OPUNC03G28100, OPUNC02G10210, OPUNC05G00690, OPUNC02G02060, OPUNC04G00330, OPUNC07G07230, OPUNC04G13860, OPUNC05G06170, OPUNC11G03260, OPUNC06G12410, EPlOPUG00000004557, OPUNC06G12480, EPlOPUG00000004400, OPUNC11G13060, EPlOPUG00000005193, OPUNC04G17090, OPUNC08G11060, EPlOPUG00000002880, OPUNC04G07650,
OPUNC11G03780, OPUNC03G31680, OPUNC08G13680, OPUNC04G00200, OPUNC06G12770, EPlOPUG00000002965, OPUNC08G12760, OPUNC03G04970, OPUNC09G06050, OPUNC10G02680, OPUNC01G22610, OPUNC05G10390, EPlOPUG00000004297, OPUNC03G25720, OPUNC02G01720, OPUNC03G13060, OPUNC11G06610, OPUNC12G07390, OPUNC01G18620, OPUNC08G15880, EPlOPUG00000004684, OPUNC04G18810, OPUNC07G18090, EPlOPUG00000004496, OPUNC08G20800,
EPlOPUG00000001638, OPUNC05G24890, OPUNC02G06990, OPUNC11G01860, OPUNC02G07020, OPUNC07G06060, OPUNC12G10230, OPUNC12G02800, OPUNC06G22990, OPUNC11G18010, EPlOPUG00000004276, OPUNC12G09450, EPlOPUG00000004681, OPUNC03G21860, OPUNC12G17910, OPUNC01G20990, OPUNC04G05120, OPUNC09G12590, OPUNC09G08460, OPUNC01G44430, OPUNC03G27950, OPUNC12G08770, OPUNC07G12500, OPUNC11G13750, OPUNC07G07660,
EPlOPUG00000004238, EPlOPUG00000000511, OPUNC12G11500, OPUNC08G21270, OPUNC01G41220, OPUNC01G39600, OPUNC07G14110, OPUNC01G41480, OPUNC09G07660, OPUNC04G06680, EPlOPUG00000002412, OPUNC08G08710, OPUNC01G03550, OPUNC04G17900, EPlOPUG00000003098, OPUNC09G07010, OPUNC03G09740, OPUNC12G06540, OPUNC07G06000, OPUNC07G13230, EPlOPUG00000002735, OPUNC02G07670, OPUNC01G23220, OPUNC01G38190, OPUNC12G16330,
OPUNC03G26370, NBP35, OPUNC01G12670, OPUNC06G17000, OPUNC02G10530, OPUNC10G13470, OPUNC03G20160, OPUNC08G10250, OPUNC10G06240, OPUNC03G06600, OPUNC01G42630, EPlOPUG00000004568, OPUNC09G01740, OPUNC08G04110, OPUNC03G29400, OPUNC03G28640, OPUNC03G02410, EPlOPUG00000004105, EPlOPUG00000004064, OPUNC07G08250, OPUNC01G38320, OPUNC03G08120, OPUNC05G08830, OPUNC03G09940, OPUNC12G09930,
OPUNC02G19040, OPUNC02G08620, OPUNC03G17720, OPUNC12G13920, OPUNC01G32610, EPlOPUG00000003532, OPUNC09G15270, EPlOPUG00000000713, OPUNC10G14900, OPUNC01G27660, OPUNC07G13530, OPUNC04G12370, OPUNC08G18100, OPUNC03G36970, OPUNC06G06670, OPUNC10G14200, OPUNC01G34260, OPUNC04G22800, OPUNC05G13010, OPUNC01G07970, OPUNC11G11520, OPUNC08G09350, OPUNC02G05540, OPUNC01G24850, EPlOPUG00000000796,
EPlOPUG00000004715, OPUNC11G03910, OPUNC05G16620, EPlOPUG00000002093, OPUNC04G16080, OPUNC05G06340, OPUNC06G05730, EPlOPUG00000004277, OPUNC05G17450, OPUNC07G10490, OPUNC01G09600, OPUNC02G23100, OPUNC07G00420, OPUNC07G07630, OPUNC02G29760, OPUNC01G06720, OPUNC11G15880, EPlOPUG00000000638, OPUNC08G11170, EPlOPUG00000000155, OPUNC05G08890, OPUNC03G00210, OPUNC02G32900, OPUNC10G00960, OPUNC06G21180,
OPUNC03G30510, OPUNC04G11920, OPUNC09G05180, OPUNC09G09940, OPUNC12G07450, OPUNC01G19650, OPUNC02G25980, OPUNC06G14570, OPUNC12G15320, OPUNC01G04180, EPlOPUG00000000079, EPlOPUG00000004087, EPlOPUG00000000375, OPUNC12G02860, EPlOPUG00000001012, OPUNC03G30870, OPUNC06G09170, OPUNC03G25440, OPUNC04G18220, EPlOPUG00000003673, OPUNC05G05410, OPUNC07G02840, OPUNC02G10180, OPUNC09G17560, OPUNC08G08400,
OPUNC07G14490, OPUNC08G18340, OPUNC01G07810, OPUNC02G24340, EPlOPUG00000002213, OPUNC05G15980, OPUNC01G07020, OPUNC11G13560, OPUNC07G10390, OPUNC07G09050, OPUNC01G11860, OPUNC01G00220, OPUNC08G06490, OPUNC08G11390, EPlOPUG00000001281, OPUNC05G02720, OPUNC05G03740, OPUNC08G09610, OPUNC07G14720, OPUNC10G02510, OPUNC11G19200, OPUNC10G02780, OPUNC01G16660, OPUNC07G09590, OPUNC08G10290,
OPUNC02G14700, OPUNC02G10990, OPUNC07G06260, OPUNC09G06180, OPUNC01G26100, OPUNC09G00680, EPlOPUG00000001990, OPUNC07G09330, OPUNC07G06690, OPUNC01G24520, OPUNC03G25130, OPUNC04G09820, OPUNC08G00920, OPUNC02G09710, EPlOPUG00000003444, OPUNC09G07820, OPUNC07G25660, OPUNC07G06660, EPlOPUG00000004282, OPUNC03G05800, OPUNC06G07730, OPUNC02G28820, OPUNC10G06840, OPUNC06G25140, OPUNC01G11320,
OPUNC03G00370, OPUNC07G18710, OPUNC03G19390, OPUNC04G21630, OPUNC01G27480, OPUNC05G02220, OPUNC06G13720, EPlOPUG00000002839, OPUNC05G16200, OPUNC12G03000, OPUNC06G24300, EPlOPUG00000002487, OPUNC01G38210, OPUNC01G15240, OPUNC06G17130, OPUNC09G14780, EPlOPUG00000003835, EPlOPUG00000004386, OPUNC03G37140, OPUNC07G23760, OPUNC06G12650, OPUNC04G27840, OPUNC10G15900, OPUNC10G00840, OPUNC01G29970,
OPUNC11G19140, EPlOPUG00000004718, EPlOPUG00000002147, OPUNC03G32100, OPUNC07G15020, OPUNC05G09560, OPUNC08G19770, OPUNC11G00210, OPUNC07G16390, OPUNC04G14520, OPUNC04G27100, OPUNC02G15090, OPUNC04G18680, OPUNC01G14320, OPUNC08G18790, OPUNC07G06530, OPUNC07G23800, OPUNC11G18400, OPUNC09G18390, OPUNC06G09620, OPUNC08G17940, OPUNC04G07810, OPUNC04G10870, OPUNC06G16860, OPUNC02G18940,
OPUNC02G15270, OPUNC11G11040, OPUNC06G05810, OPUNC03G15810, OPUNC07G14830, OPUNC01G16760, OPUNC01G06670, OPUNC04G21900, OPUNC09G01820, OPUNC08G14630, OPUNC07G18690, OPUNC01G16180, OPUNC07G12150, OPUNC06G22120, EPlOPUG00000004236, OPUNC08G19240, EPlOPUG00000000128, OP_Ba0021N11.9, OPUNC01G30310, OPUNC02G28740, OPUNC09G09980, OPUNC01G09320, OPUNC02G02460, OPUNC02G19770, OPUNC07G09650,
OPUNC03G04430, OPUNC06G22390, OPUNC02G14240, EPlOPUG00000002989, OPUNC02G11220, OPUNC01G40530, OPUNC03G37050, OPUNC03G23130, OPUNC03G37440, OPUNC08G00720, OPUNC02G33110, OPUNC05G21760, OPUNC01G39290, OPUNC02G11530, OPUNC08G03170, OPUNC10G06610, EPlOPUG00000001486, EPlOPUG00000002914, EPlOPUG00000004497, EPlOPUG00000002028, EPlOPUG00000005035, OPUNC07G06160, OPUNC03G07760, OPUNC11G18480, EPlOPUG00000002206,
OPUNC03G35490, OPUNC04G00700, OPUNC04G20250, OPUNC10G06380, OPUNC07G22490, OPUNC01G22370, OPUNC02G14200, OPUNC10G15740, OPUNC04G08520, OPUNC08G07640, EPlOPUG00000004194, OPUNC05G07760, OPUNC10G09700, OPUNC01G36300, OPUNC11G20100, OPUNC09G04310, OPUNC12G10990, EPlOPUG00000004111, OPUNC02G10960, OPUNC06G18110, OPUNC09G04660, OPUNC07G20690, EPlOPUG00000000120, EPlOPUG00000002399, EPlOPUG00000003959,
OPUNC03G00150, EPlOPUG00000000637, EPlOPUG00000003782, EPlOPUG00000002420, OPUNC02G32820, OPUNC03G07660, OPUNC01G27740, OPUNC07G12990, OPUNC09G08730, OPUNC03G11250, OPUNC02G05690, OPUNC01G04770, OPUNC08G12360, OPUNC07G08160, OPUNC05G16180, OPUNC01G20580, OPUNC02G25700, OPUNC05G08590, OPUNC12G10530, OPUNC02G27550, OPUNC07G12780, OPUNC08G17800, OPUNC12G07040, OPUNC02G06000, OPUNC07G14730,
OPUNC02G23050, OPUNC12G17880, OPUNC02G13070, OPUNC05G12380, EPlOPUG00000002365, OPUNC01G13070, EPlOPUG00000002699, OPUNC04G02420, EPlOPUG00000002303, OPUNC02G07220, OPUNC02G12100, OPUNC08G05730, OPUNC04G24030, OPUNC02G13950, OPUNC11G00010, OPUNC01G15920, OPUNC08G19080, OPUNC05G21540, OPUNC04G07540, OPUNC08G06670, OPUNC03G17210, OPUNC03G33330, OPUNC10G08590, OPUNC08G08650, OPUNC06G12260,
OPUNC10G01080, OPUNC12G09300, OPUNC03G22950, OPUNC07G08640, OPUNC05G00570, OPUNC04G06420, OPUNC01G18960, OPUNC08G10360, OPUNC10G13030, EPlOPUG00000001817, EPlOPUG00000003781, OPUNC04G05680, EPlOPUG00000004584, OPUNC02G03070, OPUNC07G04300, OPUNC10G03600, OPUNC11G14800, EPlOPUG00000002771, OPUNC10G05000, OPUNC11G09620, OPUNC04G03820, OPUNC01G24560, OPUNC07G13630, OPUNC03G03660, OPUNC07G16640,
OPUNC01G00620, OPUNC03G17630, OPUNC02G11000, OPUNC03G15270, OPUNC01G12750, OPUNC06G00030, OPUNC02G24180, OPUNC03G00560, OPUNC11G06920, OPUNC04G06050, OPUNC02G33320, OPUNC09G15300, OPUNC04G13770, EPlOPUG00000003899, OPUNC04G22430, OPUNC03G24910, OPUNC01G40270, OPUNC10G09610, OPUNC02G01560, OPUNC01G06970, OPUNC09G13380, EPlOPUG00000002294, OPUNC01G36920, EPlOPUG00000004429, OPUNC02G07310,
EPlOPUG00000003274, OPUNC06G25730, OPUNC07G18770, OPUNC04G27830, EPlOPUG00000000508, EPlOPUG00000001198, OPUNC01G34140, OPUNC04G07180, OPUNC07G09570, EPlOPUG00000000049, OPUNC10G17470, OPUNC03G25290, OPUNC01G29210, OPUNC02G32020, OPUNC06G14350, EPlOPUG00000001991, OPUNC08G09970, EPlOPUG00000004796, OPUNC02G07730, OPUNC08G05860, EPlOPUG00000004855, OPUNC12G13400, OPUNC01G01930, OPUNC04G16910, OPUNC05G00350,
EPlOPUG00000000794, OPUNC03G34760, OPUNC10G08980, OPUNC03G00200
